Valine, leucine and isoleucine degradation in Novosphingobium barchaimii LL02
Subsystem of EMBL GEMs Novosphingobium barchaimii LL02, a genome-scale metabolic model of Novosphingobium barchaimii LL02. It holds 4 reactions and 4 genes.
The model file names no subsystems; reactions are grouped by the subsystem or pathway that their identifiers have in BiGG, VMH, KEGG or MetaCyc, so a group may be only a fragment of its pathway.

reaction | equation | compartment | EC | gene rule | PMID
3-hydroxyacyl-CoA dehydratase (3-hydroxyisobutyryl-CoA) (mitochondria) | H2O + 2-Methylprop-2-enoyl-CoA -> (S)-3-Hydroxyisobutyryl-CoA | cytosol | 4.2.1.17 | - | -
2 Methylprop 2 enoyl CoA  2 Methylbut 2 enoyl CoA | H2O + Trans-2-Methylbut-2-enoyl-CoA <-> (S)-3-Hydroxy-2-methylbutyryl-CoA | cytosol | 4.2.1.17 | WP_059152495.1 | -
3 hydroxyacyl CoA dehydrogenase  2 Methylacetoacetyl CoA | Nicotinamide adenine dinucleotide + (S)-3-Hydroxy-2-methylbutyryl-CoA <-> H+ + Nicotinamide adenine dinucleotide - reduced + 2-Methyl-3-acetoacetyl-CoA | cytosol | 1.1.1.35 | WP_059153517.1 | -
2-Methylacetyl-CoA thiolase | Coenzyme A + 2-Methyl-3-acetoacetyl-CoA -> Acetyl-CoA + Propanoyl-CoA | cytosol | 2.3.1.9 | WP_059150441.1 or WP_059153516.1 | -